Solute transport > channels > MCU calcium uniporter complex > accessory regulatory component MCUR
Cucumis sativus, MapMan bin assignment (MapMan store resource 536)

Identifier: 24.3.15.3
Parent bin: Solute transport > channels > MCU calcium uniporter complex

Genes assigned to this bin (1):
- csav3_4g005310
